Methylglyoxal degradation in Chlorogloeopsis fritschii PCC 6912

Class: Secondary metabolite metabolism. Proteins placed by automatic annotation (unreviewed entries).

Sub-pathway: (R)-lactate from methylglyoxal
Step 1 of 2: lactoylglutathione lyase (EC 4.4.1.5). Genes: gloA (PCC6912_41710, A0A433N5P3)
  (R)-S-lactoylglutathione = methylglyoxal + glutathione [RHEA:19069]
Step 2 of 2: hydroxyacylglutathione hydrolase (EC 3.1.2.6). Genes: gloB (PCC6912_30060, A0A3S1FK00)
  an S-(2-hydroxyacyl)glutathione + H2O = a 2-hydroxy carboxylate + glutathione + H(+) [RHEA:21864]
